Biosynthesis of various plant secondary metabolites - Vibrio iocasae
KEGG pathway vic00999
Organism: Vibrio iocasae (Prokaryotes > Bacteria > other Gammaproteobacteria > Vibrio)
Genes are placed on KEGG's reference pathway by orthology. The organism may not use every step.
Only part of this genome's gene assignments is listed here.
Class: Metabolism > Biosynthesis of other secondary metabolites

Reactions:
  L-Methionine => S-Adenosyl-L-methionine. Orthophosphate + Diphosphate + S-Adenosyl-L-methionine <=> ATP + L-Methionine + H2O (R00177, EC 2.5.1.6). Catalysed by S-adenosylmethionine synthetase: metK (SNR28_11570).
  3-Dehydroshikimate => 3,5-Dehydroshikimate. 3-Dehydroshikimate + NADP+ <=> 3,5-Dehydroshikimate + NADPH + H+ (R12885, EC 1.1.1.25). Catalysed by shikimate dehydrogenase: aroE (SNR28_26450).
